# Cyanoamino acid metabolism - Ligilactobacillus saerimneri
KEGG pathway lsw00460
Organism: Ligilactobacillus saerimneri (Prokaryotes > Bacteria > Bacilli > Ligilactobacillus)
The steps and any description are KEGG's general ones. This genome's genes are matched to them by orthology.
Class: Metabolism > Metabolism of other amino acids

[Reactions]
- L-Aspartate => L-Asparagine. ATP + L-Aspartate + Ammonia <=> AMP + Diphosphate + L-Asparagine (R00483, EC 6.3.1.1). Catalysed by aspartate--ammonia ligase: GTO87_00445.
- L-Asparagine => L-Aspartate. L-Asparagine + H2O <=> L-Aspartate + Ammonia (R00485, EC 3.5.1.1). Catalysed by L-asparaginase: GTO87_08790.
- Glycine <=> L-Serine. 5,10-Methylenetetrahydrofolate + Glycine + H2O <=> Tetrahydrofolate + L-Serine (R00945, EC 2.1.2.1). Catalysed by glycine hydroxymethyltransferase: GTO87_01575.
